MapMan bin: Cell wall organisation > cutin and suberin > biosynthesis regulation > transcription factor (SHN)
Species: Setaria italica
Database: MapMan bin assignment (PLAZA 5.0)
Identifier: 21.9.3.1
Parent bin: Cell wall organisation > cutin and suberin > biosynthesis regulation

Genes assigned to this bin (2):
- Seita.1G044700
- Seita.4G222600
